# Arginine and proline metabolism - Mycoplasmopsis equigenitalium
KEGG pathway meqi00330
Organism: Mycoplasmopsis equigenitalium (Prokaryotes > Bacteria > Mycoplasmatota > Mycoplasmopsis)
Genes are placed on KEGG's reference pathway by orthology. The organism may not use every step.
Only part of this genome's gene assignments is listed here.
Class: Metabolism > Amino acid metabolism

[Reactions]
- Peptide => L-Proline. Peptide + H2O <=> L-Proline + Peptide (R00135, EC 3.4.11.5). Catalysed by proline iminopeptidase: pip (NPA09_00220).
